Protoporphyrin-IX biosynthesis in Labedaea rhizosphaerae

Class: Porphyrin-containing compound metabolism. Proteins placed by automatic annotation (unreviewed entries).

Sub-pathway: 5-aminolevulinate from L-glutamyl-tRNA(Glu)
Step 1 of 2: glutamyl-tRNA reductase (EC 1.2.1.70). Genes: hemA (EV186_1011578, A0A4R6SNM9)
  (S)-4-amino-5-oxopentanoate + tRNA(Glu) + NADP(+) = L-glutamyl-tRNA(Glu) + NADPH + H(+) [RHEA:12344]
Step 2 of 2: glutamate-1-semialdehyde 2,1-aminomutase (EC 5.4.3.8). Genes: hemL (EV186_1011587, A0A4R6SQQ3)
  (S)-4-amino-5-oxopentanoate = 5-aminolevulinate [RHEA:14265]

Sub-pathway: coproporphyrinogen-III from 5-aminolevulinate
Step 1 of 4: porphobilinogen synthase (EC 4.2.1.24). Genes: EV186_1011582 (A0A4R6SMT0)
  2 5-aminolevulinate = porphobilinogen + 2 H2O + H(+) [RHEA:24064]
Step 4 of 4: uroporphyrinogen decarboxylase (EC 4.1.1.37). Genes: hemE (EV186_108310, A0A4R6RZP0)
  uroporphyrinogen III + 4 H(+) = coproporphyrinogen III + 4 CO2 [RHEA:19865]
